Pyridoxal 5'-phosphate biosynthesis in Laccaria bicolor S238N-H82

Class: Cofactor biosynthesis. Proteins placed by automatic annotation (unreviewed entries).

Member: pyridoxal 5'-phosphate synthase (glutamine hydrolyzing) (EC 4.3.3.6). Genes: LACBIDRAFT_247304 (B0D3U2)
  aldehydo-D-ribose 5-phosphate + D-glyceraldehyde 3-phosphate + L-glutamine = pyridoxal 5'-phosphate + L-glutamate + phosphate + 3 H2O + H(+) [RHEA:31507]
